UDP-alpha-D-glucuronate biosynthesis in Oryzias melastigma

Class: Nucleotide-sugar biosynthesis. Proteins placed by automatic annotation (unreviewed entries).

Sub-pathway: UDP-alpha-D-glucuronate from UDP-alpha-D-glucose
Step 1 of 1: UDP-glucose 6-dehydrogenase (EC 1.1.1.22). Genes: ENSOMEG00000000941.1 (A0A3B3C172)
  UDP-alpha-D-glucose + 2 NAD(+) + H2O = UDP-alpha-D-glucuronate + 2 NADH + 3 H(+) [RHEA:23596]
